A KEGG organism pathway
Organism: Gemmatimonas aurantiaca (Prokaryotes > Bacteria > Gemmatimonadota > Gemmatimonas)
The steps and any description are KEGG's general ones. This genome's genes are matched to them by orthology.

Interactions and regulation (reference wiring, genes placed by orthology):
* Key: -> activation, -| inhibition, => induced expression, =| repressed expression, --- binding, -+- dissociation, ..> indirect effect, -/- lost interaction, ... state change.
* GAU_0604 [MMAB] -> Cob(II)alamin (binding/association)
* Cobamide coenzyme --- GAU_1710 [MMAA]

Genes:
* GAU_0604: hypothetical protein [K00798; EC 2.5.1.17]
* GAU_1710: putative transport system kinase [K07588; EC 3.6.5.-]
* metH (GAU_0559): 5-methyltetrahydrofolate--homocysteine methyltransferase [K00548; EC 2.1.1.13]

Name of this pathway: Cobalamin transport and metabolism - Gemmatimonas aurantiaca
KEGG pathway gau04980
Class: Organismal Systems > Digestive system
